# Cell cycle organisation > mitosis and meiosis > metaphase to anaphase transition > Anaphase-Promoting Complex/Cyclosome (APC/C)-dependent ubiquitination > APC/C E3 ubiquitin protein ligase complex > catalytic core subcomplex

Organism: Setaria viridis
Source: MapMan bin assignment (PLAZA 5.0)

Cell cycle organisation > mitosis and meiosis > metaphase to anaphase transition > Anaphase-Promoting Complex/Cyclosome (APC/C)-dependent ubiquitination > APC/C E3 ubiquitin protein ligase complex > catalytic core subcomplex > scaffold component APC2 (1):
LOC117863907

Cell cycle organisation > mitosis and meiosis > metaphase to anaphase transition > Anaphase-Promoting Complex/Cyclosome (APC/C)-dependent ubiquitination > APC/C E3 ubiquitin protein ligase complex > catalytic core subcomplex > component APC10 (2):
- LOC117847126 (anaphase-promoting complex subunit 10)
- LOC117851280 (anaphase-promoting complex subunit 10)

Cell cycle organisation > mitosis and meiosis > metaphase to anaphase transition > Anaphase-Promoting Complex/Cyclosome (APC/C)-dependent ubiquitination > APC/C E3 ubiquitin protein ligase complex > catalytic core subcomplex > component APC11 (1):
LOC140221314

Identifier: 13.3.3.1.1.3
Parent bin: Cell cycle organisation > mitosis and meiosis > metaphase to anaphase transition > Anaphase-Promoting Complex/Cyclosome (APC/C)-dependent ubiquitination > APC/C E3 ubiquitin protein ligase complex
Child terms with annotated genes: Cell cycle organisation > mitosis and meiosis > metaphase to anaphase transition > Anaphase-Promoting Complex/Cyclosome (APC/C)-dependent ubiquitination > APC/C E3 ubiquitin protein ligase complex > catalytic core subcomplex > scaffold component APC2 (1); Cell cycle organisation > mitosis and meiosis > metaphase to anaphase transition > Anaphase-Promoting Complex/Cyclosome (APC/C)-dependent ubiquitination > APC/C E3 ubiquitin protein ligase complex > catalytic core subcomplex > component APC10 (2); Cell cycle organisation > mitosis and meiosis > metaphase to anaphase transition > Anaphase-Promoting Complex/Cyclosome (APC/C)-dependent ubiquitination > APC/C E3 ubiquitin protein ligase complex > catalytic core subcomplex > component APC11 (1)
